HSFA7/ HSFA6B-regulatory network-induced by drought and ABA.

Organism: Triticum turgidum
Source: Plant Reactome R-TTU-9623703

Inferred computationally, by protein orthology, from the curated rice pathway; names of forms and residue numbers follow that pathway's proteins.

Part of: Response to Drought
Sub-pathways:
- Abscisic acid (ABA) mediated signaling

Participating genes (sub-pathways included) (12): TRITD1Bv1G197600, TRITD2Av1G258190, TRITD2Bv1G197100, TRITD2Bv1G220540, TRITD3Av1G225300, TRITD3Bv1G204600, TRITD4Av1G042650, TRITD4Bv1G128750, TRITD5Av1G035270, TRITD5Bv1G032970, TRITD6Av1G063550, TRITD6Bv1G072690